Organism: Triticum turgidum
Source: MapMan bin assignment (PLAZA 5.0)

Protein (2):
TRITD3Av1G209230, TRITD3Bv1G193810

TON1-TRM-PP2A (TTP) band formation complex (20):
TRITD1Av1G035610, TRITD1Bv1G047620, TRITD2Av1G059560, TRITD2Av1G147330, TRITD2Bv1G069960, TRITD2Bv1G128900, TRITD4Av1G006050, TRITD4Bv1G167790, TRITD5Av1G116910, TRITD5Av1G125000, TRITD5Av1G161680, TRITD5Av1G224540, TRITD5Bv1G096040, TRITD5Bv1G103250, TRITD5Bv1G153360, TRITD5Bv1G223970, TRITD6Av1G084380, TRITD6Bv1G089100, TRITD7Av1G197420, TRITD7Bv1G147990

Mitosis division plane protein (2):
TRITD1Bv1G160780, TRITD1Av1G174900

Orientation regulator (6):
TRITD6Bv1G218200, TRITD6Bv1G132370, TRITD2Bv1G181040, TRITD6Av1G219100, TRITD2Av1G217760, TRITD6Av1G146880

Orientation-stabilizing factor (4):
TRITD4Av1G099100, TRITD4Av1G199940, TRITD4Bv1G007040, TRITD4Bv1G075330

Motor protein (4):
TRITD2Av1G198660, TRITD2Av1G264750, TRITD2Bv1G162100, TRITD2Bv1G227540

MapMan bin: Cell cycle organisation > cytokinesis > preprophase microtubule organization
Identifier: 13.4.1
Parent bin: Cell cycle organisation > cytokinesis
Child terms with annotated genes: Cell cycle organisation > cytokinesis > preprophase microtubule organization > microtubule-associated protein (MOR1) (2); Cell cycle organisation > cytokinesis > preprophase microtubule organization > TON1-TRM-PP2A (TTP) preprophase band formation complex (20); Cell cycle organisation > cytokinesis > preprophase microtubule organization > mitosis division plane protein (TAN1) (2); Cell cycle organisation > cytokinesis > preprophase microtubule organization > microtubule orientation regulator (CLASP) (6); Cell cycle organisation > cytokinesis > preprophase microtubule organization > microtubule orientation-stabilizing factor (SABRE) (4); Cell cycle organisation > cytokinesis > preprophase microtubule organization > microtubule-based motor protein (Kinesin-14) (4)
